# Longevity regulating pathway - multiple species - Diachasma alloeum
KEGG pathway dam04213
Organism: Diachasma alloeum (Eukaryotes > Animals > Insects > Hymenoptera)
Projected from a reference pathway through KEGG orthologs, so not all of it need apply to this organism.
Class: Organismal Systems > Aging

Aging is a complex process of accumulation of molecular, cellular, and organ damage, leading to loss of function and increased vulnerability to disease and death. Despite the complexity of aging, recent work has shown that dietary restriction (DR) and genetic down-regulation of nutrient-sensing pathways, namely IIS (insulin/insulin-like growth factor signalling) and TOR (target-of- rapamycin) can substantially increase healthy life span of laboratory model organisms. These nutrient signaling pathways are conserved in various organisms. In worms, flies, and mammals, DR reduces signalling through IIS/TOR pathways, deactivating the PI3K/Akt/TOR intracellular signalling cascade and consequently activating the antiaging FOXO family transcription factor(s). In yeast, the effects of DR on life- span extension are associated with reduced activities of the TOR/Sch9 and Ras/PKA pathways and require the serine-threonine kinase Rim15 and transcription factors Gis1 and Msn2/4. These transcription factors (FOXO, DAF-16, Gis1, and Msn2/4) transactivate genes involved in resistance to oxidative stress, energy metabolism, DNA damage repair, glucose metabolism, autophagy and protection of proteins by chaperones.

Interactions and regulation (reference wiring, genes placed by orthology):
- Key: -> activation, -| inhibition, => induced expression, =| repressed expression, --- binding, -+- dissociation, ..> indirect effect, -/- lost interaction, ... state change.
- InR-2 -> chico
- chico -> Pi3K92E/Pi3K21B
- Pi3K92E/Pi3K21B -> Phosphatidylinositol-3,4,5-trisphosphate
- Phosphatidylinositol-3,4,5-trisphosphate -> Akt
- Akt -> Adcy2 group (Adcy2, Ac3, Adcy8, Ac13E, 107035744 [ADCY5])
- Akt -| foxo (phosphorylation)
- Akt -> Tor/raptor (phosphorylation)
- Akt -> AMPKalpha/alc (indirect effect)
- Adcy2 group -> 3',5'-Cyclic AMP
- 3',5'-Cyclic AMP -> Pka-C1/107036044 [PKA]
- Pka-C1/107036044 [PKA] -| foxo (phosphorylation)
- foxo => Sod2; Cat
- AMPKalpha/alc -| Tor/raptor
- Tor/raptor -> 107036619 [RPS6KB]/107040941 [RPS6KB] (phosphorylation)
- Ras85D -> Pi3K92E/Pi3K21B
- foxo => Sod2 group (Sod2, Sod1, 107036655 [SOD1], 107036659 [SOD1]); Hsc70-4 group (Hsc70-4, 107042921 [HSPA1_6_8], 107044830 [HSPA1_6_8], 107048501 [HSPA1_6_8], 107041279 [HSPA1_6_8], 107035594 [CRYAB], 107042474 [CRYAB], 107038003 [CRYAB], 107038202 [CRYAB], 107048751 [CRYAB], 107048817 [CRYAB])
- Tor/raptor -| Thor
- Thor => Sod2 group; Hsc70-4 group
- Sirt1 -> foxo
- HDAC1 -| Sirt1 (indirect effect)
- InR-2 -> Pi3K92E
- chico -> Pi3K92E
- Pi3K92E -> Phosphatidylinositol-3,4,5-trisphosphate
- 107036619 [RPS6KB]/107040941 [RPS6KB] -| 107036041 [FOXA2]
- 107036041 [FOXA2] => Sod2; Cat
- Ras85D -> ACXD
- ACXD -> 3',5'-Cyclic AMP

Genes:
- InR-2 (107036277): insulin-like receptor [K04527; EC 2.7.10.1]
- 107042597: insulin-like growth factor I [K05459]
- chico (107037127): insulin receptor substrate 1 [K16172]
- Ras85D (107048733): ras-like protein 1 [K07827]
- Pi3K92E (107042762): phosphatidylinositol 4,5-bisphosphate 3-kinase catalytic subunit delta isoform [K00922; EC 2.7.1.153]
- Pi3K21B (107037299): uncharacterized protein LOC107037299 isoform X1 [K02649]
- Akt (107040057): RAC serine/threonine-protein kinase [K04456; EC 2.7.11.1]
- Adcy2 (107046806): adenylate cyclase type 2 [K08042; EC 4.6.1.1]
- Ac3 (107048673): adenylate cyclase type 3 [K08043; EC 4.6.1.1]
- 107035744: adenylate cyclase type 6 [K08045; EC 4.6.1.1]
- Adcy8 (107039258): adenylyl cyclase 78C isoform X1 [K08048; EC 4.6.1.1]
- Ac13E (107042438): adenylate cyclase type 9 [K08049; EC 4.6.1.1]
- Pka-C1 (107035436): cAMP-dependent protein kinase catalytic subunit 1 [K04345; EC 2.7.11.11]
- 107036044: cAMP-dependent protein kinase catalytic subunit 1-like [K04345; EC 2.7.11.11]
- foxo (107039638): forkhead box protein O [K09408]
- Sod2 (107037029): superoxide dismutase [Mn], mitochondrial [K04564; EC 1.15.1.1]
- Cat (107043382): catalase [K03781; EC 1.11.1.6]
- AMPKalpha (107038259): 5'-AMP-activated protein kinase catalytic subunit alpha-2 isoform X1 [K07198; EC 2.7.11.31]
- alc (107040173): 5'-AMP-activated protein kinase subunit beta-1 [K07199]
- Tor (107041871): serine/threonine-protein kinase mTOR [K07203; EC 2.7.11.1]
- raptor (107038821): regulatory-associated protein of mTOR isoform X1 [K07204]
- 107036619: ribosomal protein S6 kinase beta-1 isoform X1 [K04688; EC 2.7.11.1]
- 107040941: ribosomal protein S6 kinase beta-1 [K04688; EC 2.7.11.1]
- Sirt1 (107042741): NAD-dependent histone deacetylase sirtuin-1 [K11411; EC 2.3.1.286]
- 107036655: superoxide dismutase [Cu-Zn] [K04565; EC 1.15.1.1]
- 107036659: superoxide dismutase [Cu-Zn] [K04565; EC 1.15.1.1]
- Sod1 (107045154): superoxide dismutase [Cu-Zn] [K04565; EC 1.15.1.1]
- Thor (107046046): eukaryotic translation initiation factor 4E-binding protein 3-like [K18644]
- 107042921: heat shock 70 kDa protein-like [K03283]
- 107044830: major heat shock 70 kDa protein Ab [K03283]
- 107048501: heat shock protein 70 A1 [K03283]
- Hsc70-4 (107040899): heat shock 70 kDa protein cognate 4 [K03283]
- 107041279: heat shock protein 70 B2 [K03283]
- 107035594: protein lethal(2)essential for life [K09542]
- 107042474: alpha-crystallin A chain [K09542]
- 107038003: protein lethal(2)essential for life [K09542]
- 107038202: protein lethal(2)essential for life [K09542]
- 107048751: protein lethal(2)essential for life [K09542]
- 107048817: protein lethal(2)essential for life [K09542]
- HDAC1 (107039272): histone deacetylase Rpd3 [K06067; EC 3.5.1.98]
- 107036041: silk gland factor 1 [K08035]
- ACXD (107046096): adenylate cyclase type 4 isoform X1 [K01768; EC 4.6.1.1]
- 107041113: caseinolytic peptidase B protein homolog [K03695]
